A KEGG organism pathway
Organism: Durio zibethinus (durian) (Eukaryotes > Plants > Eudicots > Mallow family)
Derived from the reference map by orthology, which does not show that the pathway is active here.

Reaction sequence 1
1. Nitrate => Nitrite. Nitrite + NAD+ + H2O <=> Nitrate + NADH + H+ (R00794, EC 1.7.1.1, 1.7.1.2). Catalysed by nitrate reductase (NAD(P)H): 111297320, 111312332, 111315611. Alternatively: Nitrite + NADP+ + H2O <=> Nitrate + NADPH + H+ (R00796, EC 1.7.1.2, 1.7.1.3). Catalysed by nitrate reductase (NAD(P)H): 111297320, 111312332, 111315611.
2. Nitrite => Ammonia. Ammonia + 2 H2O + 6 Oxidized ferredoxin <=> Nitrite + 6 Reduced ferredoxin + 6 H+ (R00790, EC 1.7.7.1). Catalysed by ferredoxin-nitrite reductase: 111283096, 111308936.

Further reactions
* Ammonia => L-Glutamine. ATP + L-Glutamate + Ammonia <=> ADP + Orthophosphate + L-Glutamine (R00253, EC 6.3.1.2). Catalysed by glutamine synthetase: 111282023, 111294234, 111306335, GS2 (111307303), 111309228, 111313621, 111317103.
* L-Glutamine => L-Glutamate. 2 L-Glutamate + 2 Oxidized ferredoxin <=> L-Glutamine + 2-Oxoglutarate + 2 Reduced ferredoxin + 2 H+ (R00021, EC 1.4.7.1). Catalysed by glutamate synthase (ferredoxin): GLU2 (111293883), 111311455.
* L-Glutamate <=> Ammonia. L-Glutamate + NAD+ + H2O <=> 2-Oxoglutarate + Ammonia + NADH + H+ (R00243, EC 1.4.1.3). Catalysed by glutamate dehydrogenase (NAD(P)+): 111277247, 111285469, 111290328, 111297123, 111314379.
* L-Glutamate <=> Ammonia. L-Glutamate + NADP+ + H2O <=> 2-Oxoglutarate + Ammonia + NADPH + H+ (R00248, EC 1.4.1.3, 1.4.1.4). Catalysed by glutamate dehydrogenase (NAD(P)+): 111277247, 111285469, 111290328, 111297123, 111314379; glutamate dehydrogenase (NADP+): 111274606, 111278968.
* L-Glutamine => L-Glutamate. 2 L-Glutamate + NAD+ <=> L-Glutamine + 2-Oxoglutarate + NADH + H+ (R00093, EC 1.4.1.14). Catalysed by glutamate synthase (NADH): 111280486, GLT1 (111289287), 111309227.
* CO2 => HCO3-. HCO3- + H+ <=> CO2 + H2O (R10092, EC 4.2.1.1). Catalysed by carbonic anhydrase: 111282476, 111287288, 111289927, 111290418, 111292193, 111308343, 111312448, 111317866; carbonic anhydrase: 111286101, 111294433, 111294870, 111294872, 111295929, 111297077, 111297093, 111297094, 111304299, 111310588, 111310889, 111311805, 111312961.
* HCO3- + Cyanate => Carbamate. Cyanate + H+ + HCO3- <=> CO2 + Carbamate (R03546, EC 4.2.1.104). Catalysed by cyanate lyase: 111307415.
* Formamide => Ammonia + Formate. Formamide + H2O <=> Formate + Ammonia (R00524, EC 3.5.1.49). Catalysed by formamidase: 111299941, 111317064.

Other genes on the map
* 111304298: high-affinity nitrate transporter 2.1-like [K02575]

The pathway described above: Nitrogen metabolism - Durio zibethinus (durian)
KEGG pathway dzi00910
Class: Metabolism > Energy metabolism

Modules complete in this genome
* Assimilatory nitrate reduction, nitrate => ammonia (M00531)
